A KEGG organism pathway
Organism: Rhinopithecus bieti (black snub-nosed monkey) (Eukaryotes > Animals > Mammals > Primates)
The steps and any description are KEGG's general ones. This genome's genes are matched to them by orthology.

[Interactions and regulation (reference wiring, genes placed by orthology)]
PDGFRA activates PIK3CA group (PIK3CA, PIK3CD, PIK3CB, PIK3R2, PIK3R3, PIK3R1) and GRB2.
GRB2 activates SOS2/SOS1.
SOS2/SOS1 activates HRAS/KRAS/NRAS.
HRAS/KRAS/NRAS activates RAF1.
RAF1 activates MAP2K1/MAP2K2 by phosphorylation.
MAP2K1/MAP2K2 activates MAPK3/MAPK1 by phosphorylation.
MAPK3/MAPK1 activates ELK1 and SP1.
PIK3CA group activates Phosphatidylinositol-3,4,5-trisphosphate.
Phosphatidylinositol-3,4,5-trisphosphate activates AKT3/AKT1/AKT2.
AKT3/AKT1/AKT2 activates IKBKG/CHUK/IKBKB by phosphorylation.
AKT3/AKT1/AKT2 inhibits the complex of TSC2 + TSC1.
The complex of TSC2 + TSC1 inhibits RHEB.
RHEB activates MTOR.
MTOR inhibits EIF4EBP1 by phosphorylation.
MTOR activates RPS6KB2/RPS6KB1 by phosphorylation.
IKBKG/CHUK/IKBKB indirectly activates NFKB1/RELA.
EGFR activates GRB2.
EGFR indirectly activates PIK3CA group.
TNF activates TNFRSF1A.
TNFRSF1A activates the complex of RIPK1 + TRADD + TRAF5 + TRAF2.
The complex of RIPK1 + TRADD + TRAF5 + TRAF2 activates CHUK/IKBKB/IKBKG.
CHUK/IKBKB/IKBKG phosphorylates NFKBIA.
NFKBIA dissociates from NFKB1/RELA.
NFKB1/RELA induces expression of CCL2, CCL5, CXCL8 and IL6.
The complex of ITGAV + ITGB3 activates SRC.
SRC activates RAC1 group (RAC1, RAC2, RAC3, 108515883 [RAC1]).
RAC1 group inhibits RHOA.
CGAS activates Cyclic GMP-AMP.
Cyclic GMP-AMP activates STING1.
STING1 activates TBK1.
TBK1 activates IRF3 by phosphorylation.
IRF3 induces expression of IFNA8 group (IFNA8, IFNA6, 108525122 [IFNA], 108525752 [IFNA], 108536996 [IFNA], 108537115 [IFNA], 108538560 [IFNA]) and IFNB1.
IL1B activates IL1R1.
IL1R1 indirectly activates CHUK/IKBKB/IKBKG.
GNB1 group (GNB1, GNB2, GNB3, GNB4, GNB5, GNG2, GNG3, GNG4, GNG5, GNG7, GNG8, GNG12, GNG13, GNGT2, 108515100 [GNG5], 108521438 [GNG10], 108517188 [GNG11], 108517177 [GNGT1]) activates PIK3CA group.
AKT3/AKT1/AKT2 activates CHUK/IKBKB/IKBKG by phosphorylation.
GNAQ/GNA11 activates PLCB2 group (PLCB2, PLCB1, PLCB4, PLCB3).
PLCB2 group activates D-myo-Inositol 1,4,5-trisphosphate and Diacylglycerol.
D-myo-Inositol 1,4,5-trisphosphate activates ITPR1/ITPR2/ITPR3.
Calcium cation activates CALM2 group (CALM2, CALML4, CALML3, CALML5, CALM3, CALM1, CALML6, 108533995 [CALM]).
CALM2 group binds PPP3CB group (PPP3CB, PPP3CC, PPP3R2, 108542795 [PPP3C]).
PPP3CB group activates NFATC1 group (NFATC1, NFATC2, NFATC3, NFATC4) by dephosphorylation.
NFATC1 group induces expression of CXCL8 and PTGS2.
PTGS2 indirectly activates Prostaglandin E2.
Prostaglandin E2 activates PTGER1 group (PTGER1, PTGER2, PTGER3, PTGER4).
PTGER1 group activates GNAS/108541626 [GNAS], GNAI3/GNAI2/GNAI1 and GNB1 group.
PIK3CA group indirectly activates AKT3/AKT1/AKT2.
AKT3/AKT1/AKT2 inhibits GSK3B.
GSK3B inhibits CTNNB1.
CTNNB1 induces expression of CCND1 and MYC.
GNAI3/GNAI2/GNAI1 inhibits ADCY1 group (ADCY1, ADCY2, ADCY3, ADCY4, ADCY5, ADCY6, ADCY7, ADCY8, ADCY9).
ADCY1 group indirectly activates PRKACA group (PRKACA, PRKACB, PRKACG, 108540003 [PKA]).
PRKACA group indirectly activates CTNNB1.
GNAS/108541626 [GNAS] activates ADCY1 group.
GNA12/GNA13 activates ARHGEF1 group (ARHGEF1, ARHGEF11, ARHGEF12, AKAP13).
ARHGEF1 group activates RHOA.
RHOA activates ROCK1/ROCK2.
ROCK1/ROCK2 activates CTNNB1.
IL6 activates IL6R.
IL6R activates JAK1.
JAK1 activates STAT3.
STAT3 induces expression of CCND1, PTGS2 and VEGFA.
GNB1 group activates PLCB2 group.
GNB1 group indirectly activates RHOA.
RHOA indirectly activates MAP2K6.
MAP2K6 activates MAPK14 group (MAPK14, MAPK13, MAPK12, MAPK11).
MAPK14 group indirectly activates CREB1 group (CREB1, ATF2, ATF4, CREB3L3, CREB3L4, CREB3, CREB3L1, CREB3L2, CREB5, ATF6B).
CXCL12 activates CXCR4.
CXCR4 activates GNB1 group.
PRKACA group activates CREB1 group.
Calcium cation activates PRKCA/PRKCB/PRKCG.
PRKCA/PRKCB/PRKCG indirectly activates PTK2B.
PTK2B activates the complex of PTK2 + CRK/CRKL + BCAR1 + PXN.
IL10RA/IL10RB activates JAK1.
The complex of TAP1/TAP2 + TAPBP binds the complex of PDIA3 + CALR/108531812 [CALR].
The complex of PDIA3 + CALR/108531812 [CALR] binds 108522562 [MHC1] group (108522562 [MHC1], 108525667 [MHC1], 108528429 [MHC1], 108528432 [MHC1], 108528436 [MHC1], 108543093 [MHC1], 108543097 [MHC1]).
108522562 [MHC1] group binds B2M.
CDKN2A inhibits MDM2/108535938 [MDM2].
MDM2/108535938 [MDM2] inhibits TP53.
TP53 induces expression of CDKN1A.
CDKN1A inhibits the complex of CDK4/CDK6 + CCND1.
The complex of CDK4/CDK6 + CCND1 phosphorylates RB1.
RB1 dissociates from E2F1/E2F2/E2F3.
CCL5 activates CCR1/CCR3/CCR5.
CDKN2A inhibits the complex of CDK4/CDK6 + CCND1.
TNFRSF1A binds TRADD.
TRADD activates FADD.
FADD activates CASP8.
CASP8 activates BID and 108512689 [CASP3].
BID activates BAX and BAK1.
BAK1 activates CYCS group (CYCS, 108523439 [CYC], 108524923 [CYC], 108530087 [CYC], 108532915 [CYC], 108533297 [CYC], 108535521 [CYC], 108536287 [CYC], 108538827 [CYC]).
CYCS group activates CASP9.
CASP9 activates 108512689 [CASP3].
BAX activates CYCS group.
FASLG activates FAS.
FAS activates FADD.

[Genes]
PIK3CA (108532960): LOW QUALITY PROTEIN: phosphatidylinositol 4,5-bisphosphate 3-kinase catalytic subunit alpha isoform [K00922; EC 2.7.1.153]
PIK3CD (108539355): phosphatidylinositol 4,5-bisphosphate 3-kinase catalytic subunit delta isoform isoform X1 [K00922; EC 2.7.1.153]
PIK3CB (108544591): LOW QUALITY PROTEIN: phosphatidylinositol 4,5-bisphosphate 3-kinase catalytic subunit beta isoform [K00922; EC 2.7.1.153]
CDK4 (108524397): cyclin-dependent kinase 4 [K02089; EC 2.7.11.22]
CDK6 (108528490): cyclin-dependent kinase 6 [K02091; EC 2.7.11.22]
CTNNB1 (108542618): catenin beta-1 isoform X1 [K02105]
BAX (108523624): apoptosis regulator BAX isoform X1 [K02159]
CALM2 (108512653): calmodulin [K02183]
CALML4 (108514692): LOW QUALITY PROTEIN: calmodulin-like protein 4 [K02183]
CALML3 (108529886): calmodulin-like protein 3 [K02183]
CALML5 (108529898): calmodulin-like protein 5 [K02183]
CALM3 (108531068): calmodulin isoform X1 [K02183]
108533995: calmodulin [K02183]
CALM1 (108535906): calmodulin [K02183]
CALML6 (108536001): calmodulin-like protein 6 isoform X1 [K02183]
108512689: LOW QUALITY PROTEIN: caspase-3-like [K02187; EC 3.4.22.56]
FADD (108538801): FAS-associated death domain protein [K02373]
NFKB1 (108532817): nuclear factor NF-kappa-B p105 subunit isoform X1 [K02580]
PIK3R2 (108534276): phosphatidylinositol 3-kinase regulatory subunit beta [K02649]
PIK3R3 (108535636): phosphatidylinositol 3-kinase regulatory subunit gamma isoform X1 [K02649]
PIK3R1 (108541175): phosphatidylinositol 3-kinase regulatory subunit alpha isoform X1 [K02649]
PRKCA (108517746): protein kinase C alpha type [K02677; EC 2.7.11.13]
HRAS (108543525): GTPase HRas isoform X1 [K02833]
RIPK1 (108514229): LOW QUALITY PROTEIN: receptor-interacting serine/threonine-protein kinase 1 [K02861; EC 2.7.11.1]
GSK3B (108541757): glycogen synthase kinase-3 beta isoform X1 [K03083; EC 2.7.11.26]
SOS2 (108513636): son of sevenless homolog 2 [K03099]
SOS1 (108520869): son of sevenless homolog 1 [K03099]
TNF (108520255): tumor necrosis factor isoform X1 [K03156]
TNFRSF1A (108536511): tumor necrosis factor receptor superfamily member 1A [K03158]
TRADD (108515408): tumor necrosis factor receptor type 1-associated DEATH domain protein isoform X1 [K03171]
TRAF2 (108542901): TNF receptor-associated factor 2 isoform X1 [K03173; EC 2.3.2.27]
CCR1 (108517673): C-C chemokine receptor type 1 [K04176]
CCR3 (108517623): C-C chemokine receptor type 3 [K04178]
CCR5 (108517666): C-C chemokine receptor type 5 [K04180]
CXCR4 (108539652): C-X-C chemokine receptor type 4 [K04189]
PTGER1 (108514763): prostaglandin E2 receptor EP1 subtype [K04258]
PTGER2 (108513697): prostaglandin E2 receptor EP2 subtype [K04259]
PTGER3 (108534626): prostaglandin E2 receptor EP3 subtype isoform X1 [K04260]
PTGER4 (108544748): prostaglandin E2 receptor EP4 subtype [K04261]
PRKACA (108514761): cAMP-dependent protein kinase catalytic subunit alpha [K04345; EC 2.7.11.11]
PRKACB (108527683): cAMP-dependent protein kinase catalytic subunit beta isoform X1 [K04345; EC 2.7.11.11]
PRKACG (108530264): cAMP-dependent protein kinase catalytic subunit gamma [K04345; EC 2.7.11.11]
108540003: cAMP-dependent protein kinase catalytic subunit alpha-like [K04345; EC 2.7.11.11]
GNA12 (108543875): guanine nucleotide-binding protein subunit alpha-12 isoform X1 [K04346]
GNG12 (108532869): guanine nucleotide-binding protein G(I)/G(S)/G(O) subunit gamma-12 [K04347]
PPP3CB (108516875): serine/threonine-protein phosphatase 2B catalytic subunit beta isoform isoform X1 [K04348; EC 3.1.3.16]
PPP3CC (108540785): serine/threonine-protein phosphatase 2B catalytic subunit gamma isoform isoform X1 [K04348; EC 3.1.3.16]
108542795: serine/threonine-protein phosphatase 2B catalytic subunit alpha isoform [K04348; EC 3.1.3.16]
EGFR (108522039): epidermal growth factor receptor isoform X1 [K04361; EC 2.7.10.1]
PDGFRA (108533750): platelet-derived growth factor receptor alpha isoform X1 [K04363; EC 2.7.10.1]
GRB2 (108537414): growth factor receptor-bound protein 2 [K04364]
RAF1 (108517986): RAF proto-oncogene serine/threonine-protein kinase isoform X1 [K04366; EC 2.7.11.1]
MAP2K1 (108514672): dual specificity mitogen-activated protein kinase kinase 1 [K04368; EC 2.7.12.2]
MAP2K2 (108512087): dual specificity mitogen-activated protein kinase kinase 2 [K04369; EC 2.7.12.2]
MAPK3 (108523695): mitogen-activated protein kinase 3 isoform X1 [K04371; EC 2.7.11.24]
MAPK1 (108536070): mitogen-activated protein kinase 1 [K04371; EC 2.7.11.24]
ATF4 (108520463): cyclic AMP-dependent transcription factor ATF-4 [K04374]
ELK1 (108530915): ETS domain-containing protein Elk-1 isoform X1 [K04375]
MYC (108528761): myc proto-oncogene protein [K04377]
IL1R1 (108524091): LOW QUALITY PROTEIN: interleukin-1 receptor type 1 [K04386]
FASLG (108526259): tumor necrosis factor ligand superfamily member 6 [K04389]
FAS (108526609): tumor necrosis factor receptor superfamily member 6 isoform X1 [K04390]
108515883: ras-related C3 botulinum toxin substrate 1-like isoform X1 [K04392]
RAC1 (108523982): ras-related C3 botulinum toxin substrate 1 [K04392]
CASP8 (108532002): caspase-8 isoform X1 [K04398; EC 3.4.22.61]
CASP9 (108524269): caspase-9 isoform X1 [K04399; EC 3.4.22.62]
MAP2K6 (108523215): dual specificity mitogen-activated protein kinase kinase 6 isoform X1 [K04433; EC 2.7.12.2]
CRK (108524318): adapter molecule crk isoform X1 [K04438]
CRKL (108536084): crk-like protein [K04438]
MAPK14 (108528326): mitogen-activated protein kinase 14 isoform X1 [K04441; EC 2.7.11.24]
MAPK13 (108528327): mitogen-activated protein kinase 13 [K04441; EC 2.7.11.24]
MAPK12 (108539403): mitogen-activated protein kinase 12 isoform X1 [K04441; EC 2.7.11.24]
MAPK11 (108539422): mitogen-activated protein kinase 11 [K04441; EC 2.7.11.24]
NFATC1 (108525049): nuclear factor of activated T-cells, cytoplasmic 1 isoform X1 [K04446]
ATF2 (108527163): LOW QUALITY PROTEIN: cyclic AMP-dependent transcription factor ATF-2 [K04450]
TP53 (108514363): cellular tumor antigen p53 isoform X1 [K04451]
AKT3 (108512498): RAC-gamma serine/threonine-protein kinase [K04456; EC 2.7.11.1]
AKT1 (108521880): LOW QUALITY PROTEIN: RAC-alpha serine/threonine-protein kinase [K04456; EC 2.7.11.1]
AKT2 (108539069): RAC-beta serine/threonine-protein kinase isoform X1 [K04456; EC 2.7.11.1]
CHUK (108535077): inhibitor of nuclear factor kappa-B kinase subunit alpha isoform X1 [K04467; EC 2.7.11.10]
CCND1 (108538745): G1/S-specific cyclin-D1 [K04503]
RHOA (108526989): transforming protein RhoA [K04513]
ROCK1 (108530562): LOW QUALITY PROTEIN: rho-associated protein kinase 1 [K04514; EC 2.7.11.39]
IL1B (108541809): interleukin-1 beta [K04519]
GNB1 (108536033): guanine nucleotide-binding protein G(I)/G(S)/G(T) subunit beta-1 [K04536]
GNB2 (108538195): guanine nucleotide-binding protein G(I)/G(S)/G(T) subunit beta-2 [K04537]
GNB4 (108532909): guanine nucleotide-binding protein subunit beta-4 [K04538]
GNB5 (108538179): guanine nucleotide-binding protein subunit beta-5 [K04539]
GNG3 (108533573): guanine nucleotide-binding protein G(I)/G(S)/G(O) subunit gamma-3 [K04540]
GNG4 (108522231): guanine nucleotide-binding protein G(I)/G(S)/G(O) subunit gamma-4 [K04541]
108515100: guanine nucleotide-binding protein G(I)/G(S)/G(O) subunit gamma-5 [K04542]
GNG5 (108527696): guanine nucleotide-binding protein G(I)/G(S)/G(O) subunit gamma-5 [K04542]
GNG7 (108531452): guanine nucleotide-binding protein G(I)/G(S)/G(O) subunit gamma-7 [K04543]
GNG8 (108531050): guanine nucleotide-binding protein G(I)/G(S)/G(O) subunit gamma-8 [K04544]
108521438: guanine nucleotide-binding protein G(I)/G(S)/G(O) subunit gamma-10 [K04545]
108517188: guanine nucleotide-binding protein G(I)/G(S)/G(O) subunit gamma-11 [K04546]
GNG13 (108519469): guanine nucleotide-binding protein G(I)/G(S)/G(O) subunit gamma-13 [K04547]
108517177: guanine nucleotide-binding protein G(T) subunit gamma-T1 [K04548]
GNGT2 (108516491): guanine nucleotide-binding protein G(I)/G(S)/G(O) subunit gamma-T2 [K04549]
GNAI3 (108519632): guanine nucleotide-binding protein G(k) subunit alpha [K04630]
GNAI2 (108526962): guanine nucleotide-binding protein G(i) subunit alpha-2 isoform X1 [K04630]
GNAI1 (108534866): LOW QUALITY PROTEIN: guanine nucleotide-binding protein G(i) subunit alpha-1 [K04630]
GNAS (108541624): guanine nucleotide-binding protein G(s) subunit alpha isoforms XLas isoform X1 [K04632]
108541626: neuroendocrine secretory protein 55 [K04632]
GNAQ (108542641): guanine nucleotide-binding protein G(q) subunit alpha isoform X1 [K04634]
GNA11 (108512657): guanine nucleotide-binding protein subunit alpha-11 [K04635]
GNA13 (108517753): guanine nucleotide-binding protein subunit alpha-13 [K04639]
SP1 (108521535): transcription factor Sp1 [K04684]
RPS6KB2 (108518621): ribosomal protein S6 kinase beta-2 isoform X1 [K04688; EC 2.7.11.1]
RPS6KB1 (108533071): LOW QUALITY PROTEIN: ribosomal protein S6 kinase beta-1 [K04688; EC 2.7.11.1]
STAT3 (108518318): LOW QUALITY PROTEIN: signal transducer and activator of transcription 3 [K04692]
BID (108541711): BH3-interacting domain death agonist [K04726]
NFKBIA (108519636): NF-kappa-B inhibitor alpha [K04734]
RELA (108543519): transcription factor p65 [K04735]
ITPR1 (108528737): inositol 1,4,5-trisphosphate receptor type 1 isoform X1 [K04958]
ITPR2 (108523739): LOW QUALITY PROTEIN: inositol 1,4,5-trisphosphate receptor type 2 [K04959]
ITPR3 (108516255): inositol 1,4,5-trisphosphate receptor type 3 [K04960]
CXCR2 (108541855): C-X-C chemokine receptor type 2 [K05050]
IL6R (108526613): interleukin-6 receptor subunit alpha [K05055]
IL10RA (108536390): interleukin-10 receptor subunit alpha isoform X1 [K05134]
IL10RB (108536853): interleukin-10 receptor subunit beta isoform X1 [K05135]
IL6 (108529326): interleukin-6 isoform X1 [K05405]
108524465: C-C motif chemokine 3 [K05408]
TBK1 (108529966): LOW QUALITY PROTEIN: serine/threonine-protein kinase TBK1 [K05410; EC 2.7.11.10]
IRF3 (108535826): interferon regulatory factor 3 [K05411]
108525122: interferon alpha [K05414]
108525752: interferon alpha [K05414]
IFNA8 (108536968): LOW QUALITY PROTEIN: interferon alpha-8 [K05414]
108536996: interferon alpha [K05414]
108537115: interferon alpha [K05414]
IFNA6 (108537124): interferon alpha-6 [K05414]
108538560: interferon alpha [K05414]
IFNB1 (108538565): interferon beta [K05415]
VEGFA (108533452): vascular endothelial growth factor A isoform X1 [K05448]
CX3CL1 (108533875): fractalkine [K05508]
TAP1 (108512976): antigen peptide transporter 1 [K05653; EC 7.4.2.14]
TAP2 (108512981): antigen peptide transporter 2 [K05654; EC 7.4.2.14]
SRC (108519844): proto-oncogene tyrosine-protein kinase Src isoform X1 [K05704; EC 2.7.10.2]
PTK2 (108544148): focal adhesion kinase 1 [K05725; EC 2.7.10.2]
BCAR1 (108527422): breast cancer anti-estrogen resistance protein 1 isoform X1 [K05726]
PXN (108533999): paxillin isoform X1 [K05760]
PLCB2 (108526885): 1-phosphatidylinositol 4,5-bisphosphate phosphodiesterase beta-2 isoform X1 [K05858; EC 3.1.4.11]
PLCB1 (108527553): 1-phosphatidylinositol 4,5-bisphosphate phosphodiesterase beta-1 [K05858; EC 3.1.4.11]
PLCB4 (108527564): 1-phosphatidylinositol 4,5-bisphosphate phosphodiesterase beta-4 isoform X1 [K05858; EC 3.1.4.11]
PLCB3 (108542252): 1-phosphatidylinositol 4,5-bisphosphate phosphodiesterase beta-3 [K05858; EC 3.1.4.11]
CREB1 (108540349): cyclic AMP-responsive element-binding protein 1 isoform X1 [K05870]
PTK2B (108537591): protein-tyrosine kinase 2-beta isoform X1 [K05871; EC 2.7.10.2]
PPP3R2 (108537161): calcineurin subunit B type 2 [K06268]
ITGAV (108535417): integrin alpha-V isoform X1 [K06487]
ITGB3 (108536294): integrin beta-3 isoform X1 [K06493]
RB1 (108530701): retinoblastoma-associated protein [K06618]
E2F3 (108522131): transcription factor E2F3 isoform X1 [K06620]
CDKN2A (108537054): cyclin-dependent kinase inhibitor 2A [K06621]
CDKN1A (108528336): LOW QUALITY PROTEIN: cyclin-dependent kinase inhibitor 1 [K06625]
MDM2 (108532254): E3 ubiquitin-protein ligase Mdm2 isoform X1 [K06643; EC 2.3.2.27]
108535938: LOW QUALITY PROTEIN: E3 ubiquitin-protein ligase Mdm2-like [K06643; EC 2.3.2.27]
108522562: popy class I histocompatibility antigen, alpha chain E isoform X1 [K06751]
108525667: HLA class I histocompatibility antigen, B-38 alpha chain isoform X1 [K06751]
108528429: mamu class I histocompatibility antigen, alpha chain F [K06751]
108528432: saoe class I histocompatibility antigen, C alpha chain-like isoform X1 [K06751]
108528436: HLA class I histocompatibility antigen, A-11 alpha chain isoform X1 [K06751]
108543093: class I histocompatibility antigen, Gogo-B*0101 alpha chain-like [K06751]
108543097: class I histocompatibility antigen, Gogo-B*0101 alpha chain-like isoform X1 [K06751]
MTOR (108539366): serine/threonine-protein kinase mTOR isoform X1 [K07203; EC 2.7.11.1]
EIF4EBP1 (108513587): eukaryotic translation initiation factor 4E-binding protein 1 [K07205]
TSC1 (108513580): hamartin isoform X1 [K07206]
TSC2 (108519399): tuberin isoform X1 [K07207]
RHEB (108523126): GTP-binding protein Rheb [K07208]
IKBKB (108540719): inhibitor of nuclear factor kappa-B kinase subunit beta isoform X1 [K07209; EC 2.7.11.10]
IKBKG (108518784): NF-kappa-B essential modulator [K07210]
ARHGEF12 (108528604): rho guanine nucleotide exchange factor 12 [K07532]
GNB3 (108542034): guanine nucleotide-binding protein G(I)/G(S)/G(T) subunit beta-3 isoform X1 [K07825]
GNG2 (108513682): guanine nucleotide-binding protein G(I)/G(S)/G(O) subunit gamma-2 isoform X1 [K07826]
KRAS (108523748): GTPase KRas isoform X1 [K07827]
NRAS (108528122): GTPase NRas [K07828]
RAC2 (108512764): ras-related C3 botulinum toxin substrate 2 [K07860]
RAC3 (108534092): ras-related C3 botulinum toxin substrate 3 isoform X1 [K07861]
ADCY1 (108534793): adenylate cyclase type 1 isoform X1 [K08041; EC 4.6.1.1]
ADCY2 (108536960): adenylate cyclase type 2 isoform X1 [K08042; EC 4.6.1.1]
ADCY3 (108543021): adenylate cyclase type 3 isoform X1 [K08043; EC 4.6.1.1]
ADCY4 (108540946): adenylate cyclase type 4 isoform X1 [K08044; EC 4.6.1.1]
ADCY5 (108517430): LOW QUALITY PROTEIN: adenylate cyclase type 5 [K08045; EC 4.6.1.1]
ADCY6 (108543933): adenylate cyclase type 6 [K08046; EC 4.6.1.1]
ADCY7 (108522948): adenylate cyclase type 7 isoform X1 [K08047; EC 4.6.1.1]
ADCY8 (108514094): adenylate cyclase type 8 [K08048; EC 4.6.1.1]
ADCY9 (108538326): adenylate cyclase type 9 isoform X1 [K08049; EC 4.6.1.1]
B2M (108521289): beta-2-microglobulin isoform X1 [K08055]
PDIA3 (108521293): protein disulfide-isomerase A3 [K08056; EC 5.3.4.1]
108531812: calreticulin [K08057]
CALR (108544097): calreticulin [K08057]
TAPBP (108540276): tapasin isoform X1 [K08058]
108523439: cytochrome c [K08738]
CYCS (108524009): cytochrome c [K08738]
108524923: cytochrome c [K08738]
108530087: cytochrome c [K08738]
108532915: cytochrome c [K08738]
108533297: cytochrome c [K08738]
108535521: cytochrome c [K08738]
108536287: cytochrome c [K08738]
108538827: cytochrome c [K08738]
CREB5 (108535460): cyclic AMP-responsive element-binding protein 5 isoform X1 [K09047]
CREB3L3 (108512141): cyclic AMP-responsive element-binding protein 3-like protein 3 isoform X1 [K09048]
CREB3L4 (108518846): cyclic AMP-responsive element-binding protein 3-like protein 4 [K09048]
CREB3 (108518996): LOW QUALITY PROTEIN: cyclic AMP-responsive element-binding protein 3 [K09048]
CREB3L1 (108519245): cyclic AMP-responsive element-binding protein 3-like protein 1 [K09048]
CREB3L2 (108542557): cyclic AMP-responsive element-binding protein 3-like protein 2 [K09048]
ATF6B (108519898): cyclic AMP-dependent transcription factor ATF-6 beta isoform X1 [K09049]
E2F2 (108538448): transcription factor E2F2 isoform X1 [K09389]
TRAF5 (108515877): TNF receptor-associated factor 5 [K09849]
CXCL8 (108523449): interleukin-8 [K10030]
CXCL12 (108541957): stromal cell-derived factor 1 isoform X1 [K10031]
JAK1 (108532886): tyrosine-protein kinase JAK1 isoform X1 [K11217; EC 2.7.10.2]
PTGS2 (108523178): prostaglandin G/H synthase 2 [K11987; EC 1.14.99.1]
ARHGEF1 (108513891): rho guanine nucleotide exchange factor 1 isoform X1 [K12330]
ARHGEF11 (108515554): rho guanine nucleotide exchange factor 11 isoform X1 [K12331]
CCL5 (108541464): C-C motif chemokine 5 [K12499]
STING1 (108544077): stimulator of interferon genes protein [K12654]
108541410: C-C motif chemokine 4 [K12964]
BAK1 (108516259): bcl-2 homologous antagonist/killer [K14021]
CCL2 (108541409): C-C motif chemokine 2 [K14624]
AKAP13 (108520596): A-kinase anchor protein 13 [K16529]
NFATC2 (108539466): nuclear factor of activated T-cells, cytoplasmic 2 isoform X1 [K17332]
NFATC3 (108515354): nuclear factor of activated T-cells, cytoplasmic 3 [K17333]
NFATC4 (108540953): LOW QUALITY PROTEIN: nuclear factor of activated T-cells, cytoplasmic 4 [K17334]
ROCK2 (108516461): rho-associated protein kinase 2 isoform X1 [K17388; EC 2.7.11.39]
E2F1 (108533038): LOW QUALITY PROTEIN: transcription factor E2F1 [K17454]
CGAS (108529201): cyclic GMP-AMP synthase [K17834; EC 2.7.7.86]
PRKCB (108538857): protein kinase C beta type [K19662; EC 2.7.11.13]
PRKCG (108529452): protein kinase C gamma type [K19663; EC 2.7.11.13]
TAPBPL (108536512): tapasin-related protein [K28445]

Name of this pathway: Human cytomegalovirus infection - Rhinopithecus bieti (black snub-nosed monkey)
KEGG pathway rbb05163
Class: Human Diseases > Infectious disease: viral
